D-ribose degradation in Nocardia tenerifensis

Class: Carbohydrate metabolism. Proteins placed by automatic annotation (unreviewed entries).

Sub-pathway: D-ribose 5-phosphate from beta-D-ribopyranose
Step 2 of 2: ribokinase (EC 2.7.1.15). Genes: rbsK (DFR70_11053, A0A318K832), rbsK (DFR70_1021050, A0A318KX79)
  D-ribose + ATP = D-ribose 5-phosphate + ADP + H(+) [RHEA:13697]
